Exchange and demand reactions in Streptomyces thermovulgaris NRRL B 12375
Subsystem of EMBL GEMs Streptomyces thermovulgaris NRRL B 12375, a genome-scale metabolic model of Streptomyces thermovulgaris NRRL B 12375. It holds 176 reactions.

Boundary reactions, extracellular space, both ways: (S)-Propane-1,2-diol; D-Glucose; H2O; 2-Dehydro-D-gluconate; H+; 2 Hydroxymethyl phenol; L-Leucine; 3 Hydroxyphenylacetic acid; 4-Hydroxybenzaldehyde; 4-Hydroxybenzoate; Chloride; L-alanine-D-glutamate-meso-2,6-diaminoheptanedioate-D-alanine; 5-Methylthio-D-ribose; Dextrin; Starch; L-Arabinose; L Arabinitol; 4-Aminobutanoate; Acetaldehyde; N-Acetyl-D-glucosamine; Acetate; Choline; Phosphate; Acetyl-cystine-bimane; Ammonium; Adenine; Acetamide; Agmatine; L-Malate; D-Alanyl-D-alanine; L-Cysteine; D-Alanine; L-Glutamine; L-Threonine; L-Arginine; AMP; N-Acetyl-D-glucosamine(anhydrous)N-Acetylmuramic acid; D Arabinose; Fe3+; Arbutin; L-Lysine; Ornithine; Arsenite; Arsenate; Potassium; L-Proline; Beta-Alanine; Cellobiose; Methanol; Bimane; Butanesulfonate; Butanesulfonate; Butyrate (n-C4:0); Benzyl alcohol; Benzoate; Calcium; Citrate; Magnesium; Mn2+; Co2+; Zinc; Succinate; Formate; Oxalate; CMP; CO2; Cu2+; Cu+; O2; L-Glutamate; Deoxyadenosine; DAMP; Decanoate (n-C10:0); DCMP; DGMP; Deoxyguanosine; D-Lactate; DTMP; D-Galacturonate; Octadecenoate (n-C18:1); Ethanolamine; Ethanesulfonate; Ethanesulfonate; Ethanol; H2; Fe2+; Enterochelin; Fumarate; D-Galactose; D-Glucosamine; Reduced glutathione; D-Glucuronate; Beta-1,3/1,4-glucan (Barley, n=6, Glc beta1->3,4 Glc); Beta-1,3/1,4-glucan (Barley, n=4, Glc beta1->3,4 Glc); Glycerol 3-phosphate; D-Glyceraldehyde; Glycine betaine; Glycolate; Glycogen; Glycerol; GMP; Guanosine; Guanine; Hydrogen sulfide; Hexanesulfonate; 4-Hydroxyphenylacetate; Hydroquinone; Hypoxanthine; Taurine; L-Isoleucine; IMP; Isethionic acid; Isethionate; KDO(2)-lipid IV(A); Lactose; L-Lactate; Laminaribiose; Laminarin (n=30 repeat units, beta -1,3 glc); Two linked disacharide pentapeptide murein units (uncrosslinked, middle of chain); Two disacharide linked murein units, pentapeptide crosslinked tetrapeptide (A2pm->D-ala) (middle of chain); Two disacharide linked murein units, pentapeptide corsslinked tripeptide (A2pm->A2pm) (middle of chain); Three linked disacharide pentapeptide murein units (uncrosslinked, middle of chain); Three disacharide linked murein units (pentapeptide crosslinked tetrapeptide (A2pm->D-ala) tetrapeptide corsslinked tetrapeptide (A2pm->D-ala)) (middle of chain); Two disacharide linked murein units, tetrapeptide corsslinked tetrapeptide (A2pm->D-ala) (middle of chain); Three disacharide linked murein units (tetrapeptide crosslinked tetrapeptide (A2pm->D-ala) & tetrapeptide corsslinked tetrapeptide (A2pm->D-ala)) (middle of chain); Two linked disacharide pentapeptide and tetrapeptide murein units (uncrosslinked, middle of chain); Two linked disacharide tetrapeptide murein units (uncrosslinked, middle of chain); Two linked disacharide tetrapeptide and tripeptide murein units (uncrosslinked, middle of chain); Two linked disacharide pentapeptide and tripeptide murein units (uncrosslinked, middle of chain); L-Methionine; Undecaprenyl-diphospho-N-acetylmuramoyl-(N-acetylglucosamine)-L-ala-D-glu-meso-2,6-diaminopimeloyl-D-ala-D-ala; Undecaprenyl diphosphate; Methanesulfonate; Nitrous oxide; NMN; Nitrite; UMP; Nitrate; Nitric oxide; Undecaprenyl diphosphate galactose-rhamnose-mannose-abequose-acetyl; Octanoate (n-C8:0); Phenylacetic acid; Phthiocerol dimycocerosate A (Mtb); (R)-Pantothenate; Propionate (n-C3:0); L-Prolinylglycine; Putrescine; Pyruvate; Sulfate; Urate.
Boundary reactions, extracellular space, both ways: L-Valine; Raffinose; Urea; D-Ribose; Salmochelin-S4; Salicin; D-Sorbitol; Shikimate; Sulfur; Sulfoacetate; Sulfoacetate; D-tartrate; Toluene; Uracil; Xanthosine 5'-phosphate; Xanthosine; Xylan (12 backbone units, 3 glcur side chain); Xylan (4 backbone units, 1 glcur side chain); Xylan (8 backbone units, 2 glcur side chain); Xylotriose; D-Xylose; Xylobiose.
Boundary reactions, cytosol, leaves the system: 4-Hydroxy-benzyl alcohol; 5'-deoxyribose; Heme O; Siroheme.